Organism: Shewanella polaris. Proteins placed by automatic annotation (unreviewed entries).

Sub-pathway: glycine from L-threonine
Step 1 of 2: L-threonine 3-dehydrogenase (EC 1.1.1.103). Genes: tdh (FH971_19870, A0A4Y5YJW0)
  L-threonine + NAD(+) = (2S)-2-amino-3-oxobutanoate + NADH + H(+) [RHEA:13161]
Step 2 of 2: glycine C-acetyltransferase (EC 2.3.1.29). Genes: kbl (FH971_19865, A0A4Y5YKF3)
  glycine + acetyl-CoA = (2S)-2-amino-3-oxobutanoate + CoA [RHEA:20736]

Pathway: L-threonine degradation via oxydo-reductase pathway (amino-acid degradation) in Shewanella polaris.
